Biotin biosynthesis in Sporisorium graminicola

Class: Cofactor biosynthesis. Proteins placed by automatic annotation (unreviewed entries).

Other members. Genes: EX895_000541 (A0A4U7L0B6)
